Galactose metabolism in Janibacter indicus

Class: Carbohydrate metabolism. Proteins placed by automatic annotation (unreviewed entries).

Member: UDP-glucose 4-epimerase (EC 5.1.3.2). Genes: ASJ30_03910 (A0A1L3MEM4)
  UDP-alpha-D-glucose = UDP-alpha-D-galactose [RHEA:22168]
